Siroheme biosynthesis in Parazoarcus communis

Class: Porphyrin-containing compound metabolism. Proteins placed by automatic annotation (unreviewed entries).

Other members. Genes: cobA (CEW83_06750, A0A2U8GN85), cobA (CEW83_17900, A0A2U8GT38), cobA (CEW83_19150, A0A2U8GUH3)
